Organism: Juglans regia
Source: PlantRegMap
Method: promoter scan with the factor's binding motif, no further support

Genes with the motif in their promoter (140):
WALNUT_00000100 WALNUT_00000849 WALNUT_00000945 WALNUT_00001082 WALNUT_00001293 WALNUT_00001579 WALNUT_00001756 WALNUT_00003217 WALNUT_00003315 WALNUT_00003455 WALNUT_00003528 WALNUT_00003833 WALNUT_00004066 WALNUT_00004107 WALNUT_00004363 WALNUT_00004636 WALNUT_00004832 WALNUT_00005304 WALNUT_00005575 WALNUT_00005654 WALNUT_00006049 WALNUT_00006096 WALNUT_00006137 WALNUT_00006207 WALNUT_00006222
WALNUT_00006281 WALNUT_00006361 WALNUT_00006478 WALNUT_00007010 WALNUT_00007726 WALNUT_00007794 WALNUT_00008224 WALNUT_00008617 WALNUT_00008875 WALNUT_00009359 WALNUT_00009665 WALNUT_00009689 WALNUT_00009894 WALNUT_00009949 WALNUT_00010840 WALNUT_00011116 WALNUT_00011298 WALNUT_00011371 WALNUT_00011596 WALNUT_00011640 WALNUT_00011789 WALNUT_00011888 WALNUT_00011960 WALNUT_00013045 WALNUT_00013217
WALNUT_00013550 WALNUT_00013665 WALNUT_00013684 WALNUT_00013776 WALNUT_00013831 WALNUT_00014297 WALNUT_00014413 WALNUT_00014453 WALNUT_00014714 WALNUT_00014880 WALNUT_00014914 WALNUT_00015075 WALNUT_00015084 WALNUT_00015085 WALNUT_00015379 WALNUT_00015519 WALNUT_00015525 WALNUT_00015557 WALNUT_00015576 WALNUT_00015618 WALNUT_00015880 WALNUT_00015904 WALNUT_00016017 WALNUT_00016027 WALNUT_00016090
WALNUT_00016283 WALNUT_00016343 WALNUT_00016622 WALNUT_00016638 WALNUT_00016700 WALNUT_00017280 WALNUT_00017562 WALNUT_00017598 WALNUT_00017675 WALNUT_00017711 WALNUT_00017741 WALNUT_00018174 WALNUT_00018839 WALNUT_00019280 WALNUT_00019281 WALNUT_00019305 WALNUT_00019324 WALNUT_00019333 WALNUT_00019345 WALNUT_00019602 WALNUT_00019924 WALNUT_00019995 WALNUT_00020088 WALNUT_00020747 WALNUT_00020864
WALNUT_00020881 WALNUT_00021705 WALNUT_00021901 WALNUT_00022349 WALNUT_00022392 WALNUT_00022945 WALNUT_00023594 WALNUT_00023808 WALNUT_00023902 WALNUT_00024166 WALNUT_00024870 WALNUT_00025022 WALNUT_00025448 WALNUT_00025605 WALNUT_00025811 WALNUT_00025898 WALNUT_00026117 WALNUT_00026321 WALNUT_00026401 WALNUT_00026901 WALNUT_00027041 WALNUT_00027291 WALNUT_00027605 WALNUT_00028178 WALNUT_00028370
WALNUT_00028628 WALNUT_00028966 WALNUT_00029012 WALNUT_00029109 WALNUT_00030051 WALNUT_00030094 WALNUT_00030217 WALNUT_00030583 WALNUT_00030705 WALNUT_00030719 WALNUT_00030846 WALNUT_00031037 WALNUT_00031299 WALNUT_00031784 WALNUT_00032072

Regulon: WALNUT_00005339 targets
